A KEGG organism pathway
Organism: Pan paniscus (bonobo) (Eukaryotes > Animals > Mammals > Primates)
The steps and any description are KEGG's general ones. This genome's genes are matched to them by orthology.

## Interactions and regulation (reference wiring, genes placed by orthology)
  Key: -> activation, -| inhibition, => induced expression, =| repressed expression, --- binding, -+- dissociation, ..> indirect effect, -/- lost interaction, ... state change.
  Angiotensin (1-7) -> MAS1
  Alamandine -> MRGPRD
  REN -> ATP6AP2
  Angiotensin II -> AGTR2; AGTR1
  Angiotensin A -> AGTR2; AGTR1
  Angiotensin IV -> LNPEP
  Angiotensin III -> AGTR2; AGTR1

## Genes
  LNPEP (100975663): leucyl-cystinyl aminopeptidase [K01257; EC 3.4.11.3]
  ACE (100980711): angiotensin-converting enzyme isoform X4 [K01283; EC 3.4.15.1]
  100981368: LOW QUALITY PROTEIN: angiotensin-converting enzyme-like protein Ace3 [K01283; EC 3.4.15.1]
  PRCP (100994652): lysosomal Pro-X carboxypeptidase isoform X1 [K01285; EC 3.4.16.2]
  CTSG (100986490): cathepsin G [K01319; EC 3.4.21.20]
  PREP (100980345): prolyl endopeptidase [K01322; EC 3.4.21.26]
  KLK2 (100967412): kallikrein-2 isoform X3 [K01325; EC 3.4.21.35]
  KLK1 (100995152): kallikrein-1 [K01325; EC 3.4.21.35]
  CMA1 (100986161): chymase [K01329; EC 3.4.21.39]
  REN (100984353): renin [K01380; EC 3.4.23.15]
  MME (100985469): neprilysin [K01389; EC 3.4.24.11]
  THOP1 (100985112): thimet oligopeptidase [K01392; EC 3.4.24.15]
  NLN (100982365): neurolysin, mitochondrial isoform X1 [K01393; EC 3.4.24.16]
  AGTR1 (100992718): type-1 angiotensin II receptor isoform X3 [K04166]
  AGTR2 (100993247): type-2 angiotensin II receptor [K04167]
  MAS1 (100992694): proto-oncogene Mas [K04303]
  MRGPRD (100970392): mas-related G-protein coupled receptor member D [K08392]
  CPA3 (100992364): mast cell carboxypeptidase A [K08780; EC 3.4.17.1]
  ACE2 (100970340): angiotensin-converting enzyme 2 isoform X1 [K09708; EC 3.4.17.23]
  AGT (100990550): angiotensinogen [K09821]
  ANPEP (100977702): aminopeptidase N [K11140; EC 3.4.11.2]
  ENPEP (100977323): glutamyl aminopeptidase [K11141; EC 3.4.11.7]
  CTSA (100969338): lysosomal protective protein isoform X1 [K13289; EC 3.4.16.5]
  ATP6AP2 (100974095): renin receptor [K19514]

This pathway is Renin-angiotensin system - Pan paniscus (bonobo).
KEGG pathway pps04614
Class: Organismal Systems > Endocrine system
